Organism: Davidia involucrata
Source: MapMan bin assignment (PLAZA 5.0)

Genes assigned to this bin (1):
- Dinv11572

MapMan bin: Photosynthesis > photophosphorylation > photosystem II > assembly > assembly factor (RBD1)
Identifier: 1.1.1.3.15
Parent bin: Photosynthesis > photophosphorylation > photosystem II > assembly
